Cell wall organisation > hemicellulose
Daucus carota, MapMan bin assignment (PLAZA 5.0)

Identifier: 21.2
Parent bin: Cell wall organisation
Child terms with annotated genes: Cell wall organisation > hemicellulose > xyloglucan (33); Cell wall organisation > hemicellulose > xylan (40); Cell wall organisation > hemicellulose > heteromannan (45); Cell wall organisation > hemicellulose > arabinogalactan (13)

Cell wall organisation > hemicellulose > xyloglucan (33):
- DCAR_000570
- DCAR_001655
- DCAR_001656
- DCAR_003746
- DCAR_004644
- DCAR_004751
- DCAR_006182
- DCAR_007046
- DCAR_007172
- DCAR_007240
- DCAR_009307
- DCAR_011199
- DCAR_012593
- DCAR_012680
- DCAR_012825
- DCAR_013973
- DCAR_015005
- DCAR_015513
- DCAR_016572
- DCAR_016579
- DCAR_018132
- DCAR_018774
- DCAR_019344
- DCAR_020071
- DCAR_023662
- DCAR_024531
- DCAR_025348
- DCAR_025763
- DCAR_026038
- DCAR_026505
- DCAR_026731
- DCAR_029092
- DCAR_029259

Cell wall organisation > hemicellulose > xylan (40):
- DCAR_027955
- DCAR_026570
- DCAR_014967
- DCAR_020956
- DCAR_026979
- DCAR_018669
- DCAR_008777
- DCAR_011822
- DCAR_010484
- DCAR_011521
- DCAR_002427
- DCAR_012357
- DCAR_012736
- DCAR_019341
- DCAR_016337
- DCAR_018773
- DCAR_002761
- DCAR_025752
- DCAR_015359
- DCAR_023686
- DCAR_010968
- DCAR_012839
- DCAR_018670
- DCAR_015360
- DCAR_023372
- DCAR_015361
- DCAR_004483
- DCAR_021478
- DCAR_024011
- DCAR_018306
- DCAR_001706
- DCAR_015512
- DCAR_009285
- DCAR_012772
- DCAR_011186
- DCAR_004482
- DCAR_021394
- DCAR_009539
- DCAR_012757
- DCAR_017162

Cell wall organisation > hemicellulose > heteromannan (45):
DCAR_002617, DCAR_010816, DCAR_014067, DCAR_001721, DCAR_018743, DCAR_028256, DCAR_014066, DCAR_019041, DCAR_020816, DCAR_019042, DCAR_014997, DCAR_015329, DCAR_014065, DCAR_020409, DCAR_027825, DCAR_022624, DCAR_008541, DCAR_015483, DCAR_014577, DCAR_001169, DCAR_002316, DCAR_030902, DCAR_019040, DCAR_009749, DCAR_017630,
DCAR_017307, DCAR_019038, DCAR_021246, DCAR_019043, DCAR_009476, DCAR_025242, DCAR_010810, DCAR_022469, DCAR_009969, DCAR_001347, DCAR_018305, DCAR_017631, DCAR_019037, DCAR_013833, DCAR_013014, DCAR_018744, DCAR_010541, DCAR_015482, DCAR_010105, DCAR_010811

Cell wall organisation > hemicellulose > arabinogalactan (13):
- DCAR_012945
- DCAR_010819
- DCAR_013071
- DCAR_007727
- DCAR_023124
- DCAR_001482
- DCAR_022568
- DCAR_013971
- DCAR_012184
- DCAR_019272
- DCAR_014790
- DCAR_017166
- DCAR_024430
